Organism: Lasiodiplodia theobromae. Proteins placed by automatic annotation (unreviewed entries).

Sub-pathway: glycerone phosphate from glycerol (oxidative route)
Step 2 of 2: glycerone kinase (EC 2.7.1.29); triokinase (EC 2.7.1.28). Genes: dak1_2 (DBV05_g4130, A0A5N5DHG6), dak1_1 (DBV05_g365, A0A5N5DT85)
  dihydroxyacetone + ATP = dihydroxyacetone phosphate + ADP + H(+) [RHEA:15773]
  D-glyceraldehyde + ATP = D-glyceraldehyde 3-phosphate + ADP + H(+) [RHEA:13941]

Pathway: glycerol fermentation (polyol metabolism) in Lasiodiplodia theobromae.
